Ethylene biosynthesis via 2-oxoglutarate in Pseudomonas moraviensis

Class: Alkene biosynthesis. Proteins placed by automatic annotation (unreviewed entries).

Member: 2-oxoglutarate dioxygenase (ethylene-forming) (EC 1.13.12.19); 2-oxoglutarate/L-arginine monooxygenase/decarboxylase (succinate-forming) (EC 1.14.20.7). Genes: CKQ80_10335 (A0A2A2PKD1)
  2-oxoglutarate + O2 + 2 H(+) = ethene + 3 CO2 + H2O [RHEA:31523]
  L-arginine + 2-oxoglutarate + O2 = guanidine + L-glutamate 5-semialdehyde + succinate + CO2 [RHEA:31535]
